# RNA degradation - Plasmodium falciparum 3D7
KEGG pathway pfa03018
Organism: Plasmodium falciparum 3D7 (Eukaryotes > Protists > Alveolates > Apicomplexans)
The steps and any description are KEGG's general ones. This genome's genes are matched to them by orthology.
Class: Genetic Information Processing > Folding, sorting and degradation

The correct processing, quality control and turnover of cellular RNA molecules are critical to many aspects in the expression of genetic information. In eukaryotes, two major pathways of mRNA decay exist and both pathways are initiated by poly(A) shortening of the mRNA. In the 5' to 3' pathway, this is followed by decapping which then permits the 5' to 3' exonucleolytic degradation of transcripts. In the 3' to 5' pathway, the exosome, a large multisubunit complex, plays a key role. The exosome exists in archaeal cells, too. In bacteria, endoribonuclease E, a key enzyme involved in RNA decay and processing, organizes a protein complex called degradosome. RNase E or R interacts with the phosphate-dependent exoribonuclease polynucleotide phosphorylase, DEAD-box helicases, and additional factors in the RNA-degrading complex.

## Interactions and regulation (reference wiring, genes placed by orthology)
  Key: -> activation, -| inhibition, => induced expression, =| repressed expression, --- binding, -+- dissociation, ..> indirect effect, -/- lost interaction, ... state change.
  PF3D7_1224300 [PABPC] -> PF3D7_0811300 [CNOT7_8]

## Genes
  PF3D7_0720000: exosome complex component CSL4, putative [K07573]
  PF3D7_0410400: exosome complex component RRP4 [K03679]
  PF3D7_1307000: exosome complex component RRP40, putative [K03681]
  PF3D7_1340100: exosome complex component RRP42, putative [K12589]
  PF3D7_1427800: exosome complex component RRP41 [K11600]
  PF3D7_1364500: exosome complex component RRP45, putative [K03678]
  PF3D7_1359300: exosome complex exonuclease RRP44 [K12585; EC 3.1.13.-]
  PF3D7_1445500: conserved Plasmodium protein, unknown function [K12592]
  PF3D7_1332400: nucleotidyltransferase, putative [K03514; EC 2.7.7.19]
  PF3D7_0602100: ATP-dependent RNA helicase, putative [K12598; EC 5.6.2.6]
  PF3D7_0519500: CCR4 domain-containing protein 1, putative [K12603; EC 3.1.13.4]
  PF3D7_1103800: CCR4-NOT transcription complex subunit 1, putative [K12604]
  PF3D7_1128600: CCR4-NOT transcription complex subunit 2, putative [K12605]
  PF3D7_0811300: CCR4-associated factor 1 [K12581]
  PF3D7_0507600: protein CAF40, putative [K12606]
  PF3D7_1434000: CCR4-associated factor 16, putative [K12608]
  PF3D7_0821300: ATP-dependent RNA helicase DHX36, putative [K14442; EC 5.6.2.6]
  PF3D7_1443500: poly(A)-specific ribonuclease PARN, putative [K01148; EC 3.1.13.4]
  PF3D7_1224300: polyadenylate-binding protein 1, putative [K13126]
  PF3D7_1308900: mRNA-decapping enzyme 2, putative [K12613; EC 3.6.1.62]
  PF3D7_0320800: ATP-dependent RNA helicase DDX6 [K12614; EC 5.6.2.7]
  PF3D7_1106300: exonuclease, putative [K12618; EC 3.1.13.-]
  PF3D7_0909400: exoribonuclease, putative [K12619; EC 3.1.13.-]
  PF3D7_1124400: U6 snRNA-associated Sm-like protein LSm1, putative [K12620]
  PF3D7_0520300: U6 snRNA-associated Sm-like protein LSm2, putative [K12621]
  PF3D7_0819900: U6 snRNA-associated Sm-like protein LSm3, putative [K12622]
  PF3D7_1107000: U6 snRNA-associated Sm-like protein LSm4, putative [K12623]
  PF3D7_1443300: U6 snRNA-associated Sm-like protein LSm5, putative [K12624]
  PF3D7_1325000: U6 snRNA-associated Sm-like protein LSm6, putative [K12625]
  PF3D7_1209200: U6 snRNA-associated Sm-like protein LSm7, putative [K12626]
  PF3D7_0829300: U6 snRNA-associated Sm-like protein LSm8, putative [K12627]
  PF3D7_1015900: enolase [K01689; EC 4.2.1.11]
  PF3D7_1134000: heat shock protein 70 [K04043]
  PF3D7_1015600: heat shock protein 60 [K04077; EC 5.6.1.7]
  PF3D7_1232100: 60 kDa chaperonin [K04077; EC 5.6.1.7]
